MapMan bin: Cell cycle organisation > DNA replication > elongation > DNA polymerase alpha complex > primase component POLA3
Species: Beta vulgaris
Database: MapMan bin assignment (PLAZA 5.0)
Identifier: 13.2.3.1.3
Parent bin: Cell cycle organisation > DNA replication > elongation > DNA polymerase alpha complex

Genes assigned to this bin (1):
- EL10Ac6g13532
